Monobactam biosynthesis - Euzebyella marina
KEGG pathway emar00261
Organism: Euzebyella marina (Prokaryotes > Bacteria > Bacteroidota > Euzebyella)
Derived from the reference map by orthology, which does not show that the pathway is active here.
Class: Metabolism > Biosynthesis of other secondary metabolites

[Reactions]
  L-Aspartate => 4-Phospho-L-aspartate. ATP + L-Aspartate <=> ADP + 4-Phospho-L-aspartate (R00480, EC 2.7.2.4). Catalysed by aspartate kinase: D1013_18750; bifunctional aspartokinase / homoserine dehydrogenase 1: D1013_08150, D1013_05315.
  Sulfate => Adenylyl sulfate. ATP + Sulfate <=> Diphosphate + Adenylyl sulfate (R00529, EC 2.7.7.4). Catalysed by sulfate adenylyltransferase subunit 1: D1013_05355; sulfate adenylyltransferase subunit 2: cysD (D1013_05350).
  Pyruvate + L-Aspartate 4-semialdehyde => (2S,4S)-4-Hydroxy-2,3,4,5-tetrahydrodipicolinate. L-Aspartate 4-semialdehyde + Pyruvate <=> (2S,4S)-4-Hydroxy-2,3,4,5-tetrahydrodipicolinate + H2O (R10147, EC 4.3.3.7). Catalysed by 4-hydroxy-tetrahydrodipicolinate synthase: D1013_11105.
  (2S,4S)-4-Hydroxy-2,3,4,5-tetrahydrodipicolinate => 2,3,4,5-Tetrahydrodipicolinate. 2,3,4,5-Tetrahydrodipicolinate + NAD+ + H2O <=> (2S,4S)-4-Hydroxy-2,3,4,5-tetrahydrodipicolinate + NADH + H+ (R04198, EC 1.17.1.8). Catalysed by 4-hydroxy-tetrahydrodipicolinate reductase: dapB (D1013_14430).
  (2S,4S)-4-Hydroxy-2,3,4,5-tetrahydrodipicolinate => 2,3,4,5-Tetrahydrodipicolinate. 2,3,4,5-Tetrahydrodipicolinate + NADP+ + H2O <=> (2S,4S)-4-Hydroxy-2,3,4,5-tetrahydrodipicolinate + NADPH + H+ (R04199, EC 1.17.1.8). Catalysed by 4-hydroxy-tetrahydrodipicolinate reductase: dapB.

[Other genes on the map]
  D1013_00275: aspartate-semialdehyde dehydrogenase [K00133; EC 1.2.1.11]
